Organism: Dichanthelium oligosanthes
Source: PlantRegMap (part 1 of 2)
Method: promoter motif matches that lie in conserved elements or pass the FunTFBS conservation filter

Targets with a functional binding site (FunTFBS) (437):
Do000015.1, Do000080.1, Do000088.1, Do000256.1, Do000295.1, Do000333.1, Do000412.1, Do000448.1, Do000455.1, Do000525.1, Do000842.1, Do000894.1, Do001036.1, Do001039.1, Do001040.1, Do001041.1, Do001067.1, Do001079.1, Do001283.1, Do001315.1, Do001509.1, Do001587.1, Do001704.1, Do001707.1, Do001755.1,
Do001865.1, Do001882.1, Do001930.1, Do001932.1, Do002052.1, Do002063.1, Do002116.1, Do002130.1, Do002133.1, Do002259.1, Do002288.1, Do002349.1, Do002357.1, Do002369.1, Do002414.1, Do002429.1, Do002437.1, Do002450.1, Do002461.1, Do002523.1, Do002564.1, Do002571.1, Do002679.1, Do002755.1, Do002881.1,
Do002965.1, Do003054.1, Do003063.1, Do003087.1, Do003149.1, Do003280.1, Do003288.1, Do003402.1, Do003478.1, Do003537.1, Do003538.1, Do003552.1, Do003586.1, Do003690.1, Do003728.1, Do003764.1, Do003808.1, Do003887.1, Do003896.1, Do003924.1, Do004072.1, Do004171.1, Do004217.1, Do004254.1, Do004272.1,
Do004288.1, Do004411.1, Do004497.1, Do004532.1, Do004580.1, Do004595.1, Do004669.1, Do004719.1, Do004747.1, Do004796.1, Do004832.1, Do004836.1, Do004915.1, Do004942.1, Do004948.1, Do004958.1, Do004959.1, Do004963.1, Do005077.1, Do005091.1, Do005112.1, Do005114.1, Do005140.1, Do005439.1, Do005471.1,
Do005525.1, Do005554.1, Do005692.1, Do005721.1, Do005779.1, Do005797.1, Do005818.1, Do005913.1, Do005996.1, Do005999.1, Do006145.1, Do006159.1, Do006180.1, Do006249.1, Do006256.1, Do006341.1, Do006383.1, Do006437.1, Do006467.1, Do006513.1, Do006515.1, Do006657.1, Do006723.1, Do006751.1, Do006804.1,
Do006874.1, Do006995.1, Do007002.1, Do007112.1, Do007168.1, Do007175.1, Do007182.1, Do007270.1, Do007340.1, Do007342.1, Do007510.1, Do007549.1, Do007617.1, Do007669.1, Do007683.1, Do007688.1, Do007755.1, Do007756.1, Do007864.1, Do007892.1, Do007949.1, Do007969.1, Do007975.1, Do008100.1, Do008262.1,
Do008330.1, Do008355.1, Do008370.1, Do008377.1, Do008539.1, Do008572.1, Do008741.1, Do008794.1, Do008834.1, Do009006.1, Do009013.1, Do009102.1, Do009181.1, Do009201.1, Do009214.1, Do009222.1, Do009234.1, Do009248.1, Do009335.1, Do009453.1, Do009588.1, Do009600.1, Do009639.1, Do009706.1, Do009714.1,
Do009830.1, Do009848.1, Do009952.1, Do009967.1, Do010004.1, Do010006.1, Do010016.1, Do010030.1, Do010042.1, Do010081.1, Do010133.1, Do010187.1, Do010192.1, Do010196.1, Do010241.1, Do010243.1, Do010324.1, Do010400.1, Do010533.1, Do010592.1, Do010680.1, Do010700.1, Do010941.1, Do011007.1, Do011052.1,
Do011099.1, Do011336.1, Do011337.1, Do011338.1, Do011341.1, Do011427.1, Do011441.1, Do011520.1, Do011743.1, Do011899.1, Do012141.1, Do012215.1, Do012243.1, Do012288.1, Do012289.1, Do012292.1, Do012301.1, Do012348.1, Do012373.1, Do012387.1, Do012562.1, Do012786.1, Do012860.1, Do012918.1, Do012949.1,
Do012960.1, Do012990.1, Do013002.1, Do013052.1, Do013092.1, Do013132.1, Do013310.1, Do013323.1, Do013330.1, Do013421.1, Do013467.1, Do013485.1, Do013519.1, Do013568.1, Do013723.1, Do013857.1, Do013963.1, Do014060.1, Do014119.1, Do014121.1, Do014290.1, Do014441.1, Do014515.1, Do014532.1, Do014743.1,
Do014750.1, Do014774.1, Do014779.1, Do014793.1, Do014846.1, Do014867.1, Do014870.1, Do014955.1, Do014972.1, Do014994.1, Do015065.1, Do015098.1, Do015267.1, Do015311.1, Do015367.1, Do015637.1, Do015738.1, Do015779.1, Do015782.1, Do015874.1, Do015882.1, Do015920.1, Do015932.1, Do015991.1, Do016078.1,
Do016138.1, Do016390.1, Do016419.1, Do016457.1, Do016459.1, Do016508.1, Do016635.1, Do016743.1, Do016747.1, Do016819.1, Do016829.1, Do016922.1, Do016925.1, Do016935.1, Do016971.1, Do017022.1, Do017085.1, Do017091.1, Do017198.1, Do017286.1, Do017293.1, Do017326.1, Do017651.1, Do017700.1, Do017828.1,
Do018047.1, Do018058.1, Do018106.1, Do018133.1, Do018163.1, Do018202.1, Do018229.1, Do018259.1, Do018292.1, Do018298.1, Do018331.1, Do018473.1, Do018474.1, Do018571.1, Do018650.1, Do018714.1, Do018815.1, Do018952.1, Do018971.1, Do018991.1, Do018993.1, Do019033.1, Do019262.1, Do019293.1, Do019331.1,
Do019337.1, Do019339.1, Do019399.1, Do019614.1, Do019621.1, Do019650.1, Do019708.1, Do019902.1, Do020061.1, Do020081.1, Do020110.1, Do020201.1, Do020377.1, Do020413.1, Do020513.1, Do020752.1, Do020759.1, Do020782.1, Do020810.1, Do020823.1, Do020939.1, Do020952.1, Do021109.1, Do021115.1, Do021126.1,
Do021130.1, Do021253.1, Do021280.1, Do021355.1, Do021380.1, Do021430.1, Do021454.1, Do021560.1, Do021562.1, Do021609.1, Do021724.1, Do021903.1, Do021972.1, Do021986.1, Do022051.1, Do022080.1, Do022348.1, Do022520.1, Do022532.1, Do022535.1, Do022651.1, Do023083.1, Do023176.1, Do023463.1, Do023479.1,
Do023500.1, Do023626.1, Do023943.1, Do023973.1, Do024045.1, Do024109.1, Do024182.1, Do024362.1, Do024456.1, Do024618.1, Do024715.1, Do024716.1, Do024717.1, Do024720.1, Do024724.1, Do024725.1, Do024838.1, Do024855.1, Do024891.1, Do024926.1, Do025025.1, Do025230.1, Do025247.1, Do025479.1, Do025561.1,
Do025585.1, Do025593.1, Do025687.1, Do025694.1, Do025700.1, Do025716.1, Do025951.1, Do025968.1, Do026142.1, Do026175.1, Do026223.1, Do026234.1, Do026426.1, Do026452.1, Do026763.1, Do026844.1, Do026899.1, Do026956.1, Do026962.1, Do026992.1, Do027013.1, Do027079.1, Do027111.1, Do027202.1, Do027315.1,
Do027368.1, Do027496.1, Do027769.1, Do027852.1, Do027945.1, Do028471.1, Do028890.1, Do028945.1, Do028946.1, Do029162.1, Do029273.1, Do029754.1

Targets with a motif in a conserved element (3262):
Do000007.1, Do000008.1, Do000043.1, Do000051.1, Do000076.1, Do000081.1, Do000087.1, Do000090.1, Do000100.1, Do000103.1, Do000111.1, Do000113.1, Do000127.1, Do000139.1, Do000143.1, Do000148.1, Do000153.1, Do000159.1, Do000161.1, Do000166.1, Do000178.1, Do000179.1, Do000196.1, Do000203.1, Do000223.1,
Do000226.1, Do000227.1, Do000231.1, Do000251.1, Do000254.1, Do000266.1, Do000269.1, Do000280.1, Do000286.1, Do000321.1, Do000331.1, Do000334.1, Do000338.1, Do000344.1, Do000347.1, Do000349.1, Do000363.1, Do000364.1, Do000373.1, Do000378.1, Do000383.1, Do000388.1, Do000389.1, Do000394.1, Do000395.1,
Do000403.1, Do000404.1, Do000417.1, Do000421.1, Do000423.1, Do000437.1, Do000458.1, Do000459.1, Do000463.1, Do000469.1, Do000470.1, Do000480.1, Do000482.1, Do000494.1, Do000516.1, Do000517.1, Do000524.1, Do000526.1, Do000530.1, Do000535.1, Do000543.1, Do000545.1, Do000566.1, Do000567.1, Do000570.1,
Do000575.1, Do000592.1, Do000598.1, Do000603.1, Do000605.1, Do000608.1, Do000619.1, Do000621.1, Do000624.1, Do000632.1, Do000633.1, Do000635.1, Do000640.1, Do000643.1, Do000644.1, Do000645.1, Do000649.1, Do000650.1, Do000653.1, Do000658.1, Do000660.1, Do000661.1, Do000683.1, Do000684.1, Do000689.1,
Do000691.1, Do000694.1, Do000701.1, Do000703.1, Do000712.1, Do000719.1, Do000729.1, Do000736.1, Do000737.1, Do000739.1, Do000751.1, Do000752.1, Do000753.1, Do000756.1, Do000764.1, Do000778.1, Do000779.1, Do000783.1, Do000789.1, Do000791.1, Do000797.1, Do000800.1, Do000801.1, Do000803.1, Do000815.1,
Do000824.1, Do000841.1, Do000844.1, Do000852.1, Do000857.1, Do000866.1, Do000877.1, Do000878.1, Do000895.1, Do000904.1, Do000912.1, Do000918.1, Do000928.1, Do000936.1, Do000938.1, Do000956.1, Do000960.1, Do000968.1, Do000978.1, Do000980.1, Do000986.1, Do000995.1, Do001006.1, Do001008.1, Do001021.1,
Do001023.1, Do001028.1, Do001030.1, Do001032.1, Do001037.1, Do001051.1, Do001058.1, Do001065.1, Do001069.1, Do001078.1, Do001091.1, Do001094.1, Do001098.1, Do001106.1, Do001109.1, Do001113.1, Do001123.1, Do001151.1, Do001157.1, Do001159.1, Do001164.1, Do001170.1, Do001189.1, Do001192.1, Do001210.1,
Do001211.1, Do001237.1, Do001239.1, Do001240.1, Do001243.1, Do001244.1, Do001268.1, Do001269.1, Do001281.1, Do001282.1, Do001309.1, Do001316.1, Do001325.1, Do001344.1, Do001350.1, Do001371.1, Do001374.1, Do001379.1, Do001393.1, Do001413.1, Do001416.1, Do001427.1, Do001428.1, Do001454.1, Do001458.1,
Do001462.1, Do001467.1, Do001472.1, Do001480.1, Do001484.1, Do001485.1, Do001496.1, Do001498.1, Do001504.1, Do001505.1, Do001508.1, Do001513.1, Do001516.1, Do001523.1, Do001532.1, Do001550.1, Do001573.1, Do001578.1, Do001599.1, Do001603.1, Do001607.1, Do001610.1, Do001613.1, Do001616.1, Do001624.1,
Do001626.1, Do001634.1, Do001645.1, Do001648.1, Do001649.1, Do001655.1, Do001661.1, Do001664.1, Do001670.1, Do001672.1, Do001674.1, Do001675.1, Do001677.1, Do001683.1, Do001686.1, Do001687.1, Do001689.1, Do001691.1, Do001696.1, Do001697.1, Do001709.1, Do001734.1, Do001736.1, Do001740.1, Do001743.1,
Do001747.1, Do001754.1, Do001770.1, Do001776.1, Do001780.1, Do001782.1, Do001787.1, Do001817.1, Do001818.1, Do001822.1, Do001823.1, Do001833.1, Do001840.1, Do001844.1, Do001848.1, Do001857.1, Do001863.1, Do001864.1, Do001866.1, Do001871.1, Do001878.1, Do001892.1, Do001900.1, Do001902.1, Do001906.1,
Do001924.1, Do001925.1, Do001929.1, Do001933.1, Do001942.1, Do001949.1, Do001950.1, Do001953.1, Do001960.1, Do001964.1, Do001968.1, Do001971.1, Do001975.1, Do001991.1, Do001994.1, Do002017.1, Do002024.1, Do002029.1, Do002043.1, Do002054.1, Do002064.1, Do002086.1, Do002091.1, Do002129.1, Do002131.1,
Do002135.1, Do002139.1, Do002143.1, Do002145.1, Do002151.1, Do002157.1, Do002164.1, Do002171.1, Do002192.1, Do002202.1, Do002207.1, Do002208.1, Do002209.1, Do002212.1, Do002237.1, Do002238.1, Do002244.1, Do002257.1, Do002263.1, Do002276.1, Do002289.1, Do002290.1, Do002306.1, Do002312.1, Do002315.1,
Do002332.1, Do002342.1, Do002348.1, Do002370.1, Do002381.1, Do002390.1, Do002396.1, Do002400.1, Do002403.1, Do002406.1, Do002408.1, Do002419.1, Do002423.1, Do002426.1, Do002465.1, Do002477.1, Do002485.1, Do002486.1, Do002489.1, Do002497.1, Do002502.1, Do002524.1, Do002525.1, Do002526.1, Do002531.1,
Do002533.1, Do002568.1, Do002570.1, Do002574.1, Do002585.1, Do002602.1, Do002612.1, Do002623.1, Do002636.1, Do002637.1, Do002639.1, Do002646.1, Do002676.1, Do002677.1, Do002681.1, Do002684.1, Do002686.1, Do002694.1, Do002699.1, Do002719.1, Do002721.1, Do002728.1, Do002733.1, Do002734.1, Do002739.1,
Do002744.1, Do002751.1, Do002753.1, Do002756.1, Do002764.1, Do002768.1, Do002777.1, Do002793.1, Do002801.1, Do002802.1, Do002818.1, Do002833.1, Do002842.1, Do002845.1, Do002847.1, Do002850.1, Do002851.1, Do002861.1, Do002869.1, Do002877.1, Do002883.1, Do002909.1, Do002915.1, Do002921.1, Do002944.1,
Do002951.1, Do002970.1, Do002971.1, Do002979.1, Do002983.1, Do002989.1, Do002993.1, Do003033.1, Do003060.1, Do003070.1, Do003073.1, Do003083.1, Do003092.1, Do003103.1, Do003114.1, Do003116.1, Do003122.1, Do003137.1, Do003150.1, Do003170.1, Do003193.1, Do003203.1, Do003214.1, Do003229.1, Do003233.1,
Do003238.1, Do003240.1, Do003243.1, Do003255.1, Do003256.1, Do003265.1, Do003271.1, Do003276.1, Do003283.1, Do003284.1, Do003285.1, Do003292.1, Do003294.1, Do003295.1, Do003299.1, Do003320.1, Do003324.1, Do003340.1, Do003349.1, Do003357.1, Do003358.1, Do003367.1, Do003368.1, Do003369.1, Do003379.1,
Do003382.1, Do003383.1, Do003389.1, Do003394.1, Do003403.1, Do003408.1, Do003423.1, Do003425.1, Do003429.1, Do003435.1, Do003439.1, Do003441.1, Do003459.1, Do003464.1, Do003472.1, Do003474.1, Do003477.1, Do003483.1, Do003487.1, Do003494.1, Do003496.1, Do003500.1, Do003503.1, Do003516.1, Do003519.1,
Do003523.1, Do003527.1, Do003534.1, Do003535.1, Do003543.1, Do003547.1, Do003549.1, Do003553.1, Do003557.1, Do003559.1, Do003573.1, Do003579.1, Do003583.1, Do003590.1, Do003601.1, Do003615.1, Do003617.1, Do003648.1, Do003656.1, Do003663.1, Do003669.1, Do003687.1, Do003689.1, Do003697.1, Do003705.1,
Do003711.1, Do003716.1, Do003720.1, Do003724.1, Do003727.1, Do003738.1, Do003739.1, Do003741.1, Do003759.1, Do003773.1, Do003776.1, Do003779.1, Do003798.1, Do003800.1, Do003807.1, Do003813.1, Do003815.1, Do003817.1, Do003822.1, Do003841.1, Do003855.1, Do003856.1, Do003859.1, Do003866.1, Do003874.1,
Do003876.1, Do003878.1, Do003885.1, Do003886.1, Do003893.1, Do003900.1, Do003902.1, Do003910.1, Do003918.1, Do003920.1, Do003922.1, Do003932.1, Do003947.1, Do003954.1, Do003957.1, Do003959.1, Do003962.1, Do003978.1, Do003983.1, Do003986.1, Do003997.1, Do003998.1, Do004008.1, Do004010.1, Do004018.1,
Do004026.1, Do004036.1, Do004050.1, Do004054.1, Do004058.1, Do004059.1, Do004087.1, Do004091.1, Do004093.1, Do004095.1, Do004097.1, Do004121.1, Do004133.1, Do004138.1, Do004140.1, Do004141.1, Do004145.1, Do004154.1, Do004165.1, Do004191.1, Do004199.1, Do004218.1, Do004223.1, Do004224.1, Do004229.1,
Do004234.1, Do004260.1, Do004261.1, Do004280.1, Do004292.1, Do004305.1, Do004306.1, Do004311.1, Do004317.1, Do004323.1, Do004332.1, Do004334.1, Do004340.1, Do004347.1, Do004349.1, Do004352.1, Do004354.1, Do004362.1, Do004370.1, Do004376.1, Do004378.1, Do004382.1, Do004387.1, Do004391.1, Do004394.1,
Do004396.1, Do004399.1, Do004400.1, Do004406.1, Do004421.1, Do004429.1, Do004446.1, Do004457.1, Do004459.1, Do004478.1, Do004501.1, Do004506.1, Do004541.1, Do004558.1, Do004573.1, Do004575.1, Do004585.1, Do004592.1, Do004619.1, Do004620.1, Do004625.1, Do004648.1, Do004650.1, Do004658.1, Do004659.1,
Do004662.1, Do004665.1, Do004671.1, Do004684.1, Do004699.1, Do004709.1, Do004736.1, Do004737.1, Do004742.1, Do004743.1, Do004760.1, Do004765.1, Do004769.1, Do004770.1, Do004777.1, Do004778.1, Do004780.1, Do004781.1, Do004785.1, Do004791.1, Do004792.1, Do004797.1, Do004800.1, Do004819.1, Do004822.1,
Do004829.1, Do004830.1, Do004831.1, Do004837.1, Do004838.1, Do004851.1, Do004858.1, Do004866.1, Do004873.1, Do004876.1, Do004907.1, Do004913.1, Do004928.1, Do004935.1, Do004938.1, Do004939.1, Do004956.1, Do004964.1, Do004965.1, Do004969.1, Do004975.1, Do004981.1, Do004989.1, Do004993.1, Do004994.1,
Do005001.1, Do005008.1, Do005010.1, Do005016.1, Do005020.1, Do005022.1, Do005030.1, Do005076.1, Do005087.1, Do005095.1, Do005103.1, Do005115.1, Do005118.1, Do005129.1, Do005158.1, Do005160.1, Do005167.1, Do005200.1, Do005205.1, Do005208.1, Do005209.1, Do005247.1, Do005248.1, Do005261.1, Do005267.1,
Do005268.1, Do005272.1, Do005275.1, Do005278.1, Do005296.1, Do005304.1, Do005324.1, Do005329.1, Do005343.1, Do005345.1, Do005347.1, Do005369.1, Do005390.1, Do005411.1, Do005412.1, Do005417.1, Do005421.1, Do005428.1, Do005432.1, Do005447.1, Do005457.1, Do005458.1, Do005460.1, Do005464.1, Do005473.1,
Do005474.1, Do005476.1, Do005477.1, Do005482.1, Do005486.1, Do005493.1, Do005499.1, Do005510.1, Do005527.1, Do005531.1, Do005535.1, Do005544.1, Do005550.1, Do005556.1, Do005557.1, Do005563.1, Do005567.1, Do005581.1, Do005593.1, Do005605.1, Do005620.1, Do005628.1, Do005630.1, Do005632.1, Do005633.1,
Do005645.1, Do005648.1, Do005654.1, Do005662.1, Do005675.1, Do005677.1, Do005678.1, Do005680.1, Do005681.1, Do005682.1, Do005684.1, Do005685.1, Do005687.1, Do005691.1, Do005697.1, Do005720.1, Do005726.1, Do005748.1, Do005753.1, Do005754.1, Do005777.1, Do005791.1, Do005798.1, Do005803.1, Do005819.1,
Do005821.1, Do005822.1, Do005827.1, Do005837.1, Do005859.1, Do005862.1, Do005867.1, Do005876.1, Do005888.1, Do005889.1, Do005903.1, Do005908.1, Do005912.1, Do005929.1, Do005939.1, Do005951.1, Do005956.1, Do005960.1, Do005971.1, Do005974.1, Do006009.1, Do006011.1, Do006025.1, Do006041.1, Do006042.1,
Do006053.1, Do006055.1, Do006075.1, Do006079.1, Do006082.1, Do006088.1, Do006089.1, Do006094.1, Do006097.1, Do006108.1, Do006118.1, Do006119.1, Do006134.1, Do006156.1, Do006157.1, Do006163.1, Do006179.1, Do006201.1, Do006202.1, Do006209.1, Do006213.1, Do006217.1, Do006226.1, Do006231.1, Do006235.1,
Do006236.1, Do006237.1, Do006238.1, Do006240.1, Do006241.1, Do006270.1, Do006273.1, Do006275.1, Do006285.1, Do006293.1, Do006294.1, Do006296.1, Do006298.1, Do006299.1, Do006304.1, Do006311.1, Do006312.1, Do006314.1, Do006316.1, Do006324.1, Do006335.1, Do006336.1, Do006347.1, Do006353.1, Do006359.1,
Do006369.1, Do006379.1, Do006411.1, Do006413.1, Do006419.1, Do006424.1, Do006438.1, Do006446.1, Do006448.1, Do006450.1, Do006451.1, Do006464.1, Do006470.1, Do006472.1, Do006498.1, Do006499.1, Do006501.1, Do006518.1, Do006519.1, Do006523.1, Do006531.1, Do006534.1, Do006535.1, Do006539.1, Do006546.1,
Do006550.1, Do006553.1, Do006558.1, Do006578.1, Do006591.1, Do006593.1, Do006598.1, Do006604.1, Do006619.1, Do006622.1, Do006626.1, Do006630.1, Do006631.1, Do006632.1, Do006633.1, Do006637.1, Do006650.1, Do006669.1, Do006670.1, Do006671.1, Do006673.1, Do006692.1, Do006699.1, Do006708.1, Do006714.1,
Do006718.1, Do006734.1, Do006755.1, Do006756.1, Do006758.1, Do006773.1, Do006781.1, Do006795.1, Do006799.1, Do006801.1, Do006807.1, Do006815.1, Do006832.1, Do006835.1, Do006837.1, Do006839.1, Do006868.1, Do006869.1, Do006873.1, Do006875.1, Do006877.1, Do006880.1, Do006915.1, Do006916.1, Do006920.1,
Do006930.1, Do006943.1, Do006951.1, Do006954.1, Do006961.1, Do006962.1, Do006963.1, Do006988.1, Do006991.1, Do006993.1, Do006998.1, Do007004.1, Do007008.1, Do007011.1, Do007027.1, Do007030.1, Do007036.1, Do007041.1, Do007047.1, Do007049.1, Do007054.1, Do007062.1, Do007065.1, Do007070.1, Do007085.1,
Do007089.1, Do007097.1, Do007114.1, Do007116.1, Do007118.1, Do007147.1, Do007151.1, Do007158.1, Do007184.1, Do007190.1, Do007203.1, Do007207.1, Do007215.1, Do007216.1, Do007224.1, Do007229.1, Do007231.1, Do007235.1, Do007246.1, Do007250.1, Do007258.1, Do007259.1, Do007264.1, Do007274.1, Do007314.1,
Do007315.1, Do007331.1, Do007335.1, Do007359.1, Do007372.1, Do007389.1, Do007404.1, Do007412.1, Do007415.1, Do007433.1, Do007448.1, Do007502.1, Do007508.1, Do007513.1, Do007514.1, Do007527.1, Do007530.1, Do007550.1, Do007560.1, Do007563.1, Do007567.1, Do007568.1, Do007569.1, Do007576.1, Do007588.1,
Do007596.1, Do007612.1, Do007613.1, Do007614.1, Do007622.1, Do007623.1, Do007624.1, Do007632.1, Do007640.1, Do007643.1, Do007649.1, Do007652.1, Do007664.1, Do007666.1, Do007673.1, Do007710.1, Do007713.1, Do007716.1, Do007734.1, Do007757.1, Do007769.1, Do007775.1, Do007778.1, Do007783.1, Do007789.1,
Do007800.1, Do007808.1, Do007811.1, Do007812.1, Do007818.1, Do007827.1, Do007837.1, Do007850.1, Do007851.1, Do007852.1, Do007855.1, Do007860.1, Do007866.1, Do007870.1, Do007872.1, Do007876.1, Do007879.1, Do007891.1, Do007905.1, Do007912.1, Do007920.1, Do007927.1, Do007946.1, Do007951.1, Do007954.1,
Do007966.1, Do007978.1, Do007992.1, Do007995.1, Do008012.1, Do008017.1, Do008046.1, Do008049.1, Do008057.1, Do008058.1, Do008074.1, Do008077.1, Do008079.1, Do008080.1, Do008093.1, Do008094.1, Do008098.1, Do008106.1, Do008110.1, Do008111.1, Do008120.1, Do008131.1, Do008135.1, Do008158.1, Do008159.1,
Do008166.1, Do008167.1, Do008169.1, Do008171.1, Do008206.1, Do008228.1, Do008243.1, Do008248.1, Do008259.1, Do008271.1, Do008274.1, Do008284.1, Do008285.1, Do008315.1, Do008326.1, Do008350.1, Do008360.1, Do008367.1, Do008375.1, Do008378.1, Do008382.1, Do008383.1, Do008384.1, Do008385.1, Do008386.1,
Do008387.1, Do008388.1, Do008390.1, Do008403.1, Do008405.1, Do008425.1, Do008445.1, Do008451.1, Do008452.1, Do008453.1, Do008455.1, Do008460.1, Do008470.1, Do008471.1, Do008482.1, Do008493.1, Do008505.1, Do008513.1, Do008516.1, Do008519.1, Do008544.1, Do008545.1, Do008549.1, Do008553.1, Do008558.1,
Do008565.1, Do008580.1, Do008585.1, Do008595.1, Do008600.1, Do008603.1, Do008607.1, Do008611.1, Do008625.1, Do008632.1, Do008645.1, Do008659.1, Do008665.1, Do008674.1, Do008693.1, Do008697.1, Do008700.1, Do008713.1, Do008720.1, Do008728.1, Do008730.1, Do008732.1, Do008744.1, Do008748.1, Do008766.1,
Do008771.1, Do008778.1, Do008779.1, Do008780.1, Do008789.1, Do008801.1, Do008802.1, Do008804.1, Do008811.1, Do008824.1, Do008833.1, Do008842.1, Do008860.1, Do008867.1, Do008869.1, Do008874.1, Do008876.1, Do008914.1, Do008921.1, Do008924.1, Do008933.1, Do008939.1, Do008944.1, Do008946.1, Do008969.1,
Do008986.1, Do008988.1, Do008992.1, Do008994.1, Do008997.1, Do009028.1, Do009037.1, Do009042.1, Do009044.1, Do009050.1, Do009065.1, Do009066.1, Do009069.1, Do009076.1, Do009081.1, Do009084.1, Do009100.1, Do009105.1, Do009110.1, Do009118.1, Do009141.1, Do009145.1, Do009163.1, Do009165.1, Do009191.1,
Do009197.1, Do009198.1, Do009204.1, Do009217.1, Do009230.1, Do009239.1, Do009244.1, Do009254.1, Do009255.1, Do009256.1, Do009300.1, Do009304.1, Do009308.1, Do009312.1, Do009314.1, Do009324.1, Do009333.1, Do009351.1, Do009369.1, Do009382.1, Do009387.1, Do009398.1, Do009424.1, Do009443.1, Do009446.1,
Do009458.1, Do009465.1, Do009466.1, Do009481.1, Do009484.1, Do009485.1, Do009495.1, Do009497.1, Do009500.1, Do009503.1, Do009508.1, Do009521.1, Do009525.1, Do009534.1, Do009545.1, Do009565.1, Do009575.1, Do009592.1, Do009603.1, Do009635.1, Do009640.1, Do009657.1, Do009667.1, Do009687.1, Do009689.1,
Do009697.1, Do009698.1, Do009718.1, Do009728.1, Do009735.1, Do009746.1, Do009761.1, Do009763.1, Do009766.1, Do009774.1, Do009776.1, Do009784.1, Do009792.1, Do009807.1, Do009811.1, Do009842.1, Do009847.1, Do009857.1, Do009859.1, Do009874.1, Do009877.1, Do009896.1, Do009899.1, Do009903.1, Do009932.1,
Do009938.1, Do009939.1, Do009941.1, Do009944.1, Do009971.1, Do009992.1, Do010007.1, Do010023.1, Do010029.1, Do010046.1, Do010055.1, Do010065.1, Do010068.1, Do010073.1, Do010078.1, Do010083.1, Do010092.1, Do010103.1, Do010104.1, Do010106.1, Do010113.1, Do010118.1, Do010119.1, Do010120.1, Do010131.1,
Do010136.1, Do010142.1, Do010147.1, Do010165.1, Do010178.1, Do010188.1, Do010191.1, Do010198.1, Do010202.1, Do010216.1, Do010217.1, Do010218.1, Do010222.1, Do010230.1, Do010233.1, Do010236.1, Do010268.1, Do010285.1, Do010286.1, Do010310.1, Do010311.1, Do010341.1, Do010345.1, Do010346.1, Do010349.1,
Do010350.1, Do010352.1, Do010375.1, Do010386.1, Do010390.1, Do010393.1, Do010394.1, Do010426.1, Do010437.1, Do010444.1, Do010446.1, Do010454.1, Do010455.1, Do010457.1, Do010459.1, Do010462.1, Do010475.1, Do010477.1, Do010485.1, Do010492.1, Do010493.1, Do010495.1, Do010498.1, Do010500.1, Do010505.1,
Do010509.1, Do010520.1, Do010521.1, Do010524.1, Do010540.1, Do010553.1, Do010561.1, Do010580.1, Do010582.1, Do010624.1, Do010626.1, Do010634.1, Do010642.1, Do010643.1, Do010647.1, Do010655.1, Do010659.1, Do010660.1, Do010662.1, Do010669.1, Do010671.1, Do010676.1, Do010683.1, Do010701.1, Do010703.1,
Do010707.1, Do010708.1, Do010722.1, Do010728.1, Do010737.1, Do010770.1, Do010777.1, Do010781.1, Do010783.1, Do010784.1, Do010791.1, Do010792.1, Do010796.1, Do010799.1, Do010815.1, Do010828.1, Do010837.1, Do010852.1, Do010856.1, Do010860.1, Do010873.1, Do010879.1, Do010884.1, Do010892.1, Do010897.1,
Do010903.1, Do010916.1, Do010927.1, Do010928.1, Do010929.1, Do010935.1, Do010937.1, Do010946.1, Do010951.1, Do010967.1, Do010991.1, Do010999.1, Do011019.1, Do011021.1, Do011031.1, Do011035.1, Do011038.1, Do011042.1, Do011043.1, Do011046.1, Do011051.1, Do011077.1, Do011081.1, Do011112.1, Do011116.1

Regulon: Do002969.1 targets
